Protoheme biosynthesis in Bradyrhizobium erythrophlei

Class: Porphyrin-containing compound metabolism. Proteins placed by automatic annotation (unreviewed entries).

Sub-pathway: protoheme from protoporphyrin-IX
Step 1 of 1: protoporphyrin ferrochelatase (EC 4.98.1.1); coproporphyrin ferrochelatase (EC 4.99.1.9). Genes: hemH (SAMN05444170_3803, A0A1M7U700)
  heme b + 2 H(+) = protoporphyrin IX + Fe(2+) [RHEA:22584]
  Fe-coproporphyrin III + 2 H(+) = coproporphyrin III + Fe(2+) [RHEA:49572]
